# Protein homeostasis > ubiquitin-proteasome system > 26S proteasome > 19S regulatory particle > ATPase components > regulatory component RPT2

Organism: Digitaria exilis
Source: MapMan bin assignment (PLAZA 5.0)

Genes assigned to this bin (4):
Dexi9A01G0038300, Dexi9B01G0037250, Dexi2B01G0036380, Dexi2A01G0037370

Identifier: 19.2.5.2.1.2
Parent bin: Protein homeostasis > ubiquitin-proteasome system > 26S proteasome > 19S regulatory particle > ATPase components
